Organism: Eragrostis curvula
Source: MapMan bin assignment (PLAZA 5.0)

Genes assigned to this bin (2):
- EJB05_21040
- EJB05_21027

MapMan bin: DNA damage response > mismatch repair (MMR) > MLH1-PMS1 heterodimer > component PMS1
Identifier: 14.7.2.2
Parent bin: DNA damage response > mismatch repair (MMR) > MLH1-PMS1 heterodimer
